Cell wall organisation > cutin and suberin > export > suberin/cutin lipid exporter (DSO)
Cardamine hirsuta, MapMan bin assignment (PLAZA 5.0)

Identifier: 21.9.4.1
Parent bin: Cell wall organisation > cutin and suberin > export

Genes assigned to this bin (1):
- CARHR018450
